Pathway: Aminoacyl-tRNA biosynthesis - Eumetopias jubatus (Steller sea lion)
KEGG pathway eju00970
Organism: Eumetopias jubatus (Steller sea lion) (Eukaryotes > Animals > Mammals > Carnivora)
Projected from a reference pathway through KEGG orthologs, so not all of it need apply to this organism.
Class: Genetic Information Processing > Translation

Reactions:
- L-Tyrosine => L-Tyrosyl-tRNA(Tyr). ATP + L-Tyrosine + tRNA(Tyr) <=> AMP + Diphosphate + L-Tyrosyl-tRNA(Tyr) (R02918, EC 6.1.1.1). Catalysed by tyrosyl-tRNA synthetase: YARS2 (114216570), YARS1 (114216992).
- L-Alanine => L-Alanyl-tRNA. ATP + L-Alanine + tRNA(Ala) <=> AMP + Diphosphate + L-Alanyl-tRNA (R03038, EC 6.1.1.7). Catalysed by alanyl-tRNA synthetase: AARS1 (114201516), AARS2 (114204566).
- L-Arginine => L-Arginyl-tRNA(Arg). ATP + L-Arginine + tRNA(Arg) <=> AMP + Diphosphate + L-Arginyl-tRNA(Arg) (R03646, EC 6.1.1.19). Catalysed by arginyl-tRNA synthetase: RARS1 (114208695), RARS2 (114212994), 114221071.
- L-Asparagine => L-Asparaginyl-tRNA(Asn). ATP + L-Asparagine + tRNA(Asn) <=> AMP + Diphosphate + L-Asparaginyl-tRNA(Asn) (R03648, EC 6.1.1.22). Catalysed by asparaginyl-tRNA synthetase: NARS1 (114208864), NARS2 (114218799).
- L-Asparaginyl-tRNA(Asn) => L-Aspartyl-tRNA(Asn). L-Asparaginyl-tRNA(Asn) + L-Glutamate + Orthophosphate + ADP <=> L-Aspartyl-tRNA(Asn) + L-Glutamine + ATP + H2O (R04212, EC 6.3.5.6). Catalysed by aspartyl-tRNA(Asn)/glutamyl-tRNA(Gln) amidotransferase subunit A: QRSL1 (114209903); aspartyl-tRNA(Asn)/glutamyl-tRNA(Gln) amidotransferase subunit B: GATB (114225574); aspartyl-tRNA(Asn)/glutamyl-tRNA(Gln) amidotransferase subunit C: GATC (114219051).
- L-Cysteine => L-Cysteinyl-tRNA(Cys). ATP + L-Cysteine + tRNA(Cys) <=> AMP + Diphosphate + L-Cysteinyl-tRNA(Cys) (R03650, EC 6.1.1.16). Catalysed by cysteinyl-tRNA synthetase: CARS2 (114196623), CARS1 (114220185).
- L-Glutamine => Glutaminyl-tRNA. ATP + L-Glutamine + tRNA(Gln) <=> AMP + Diphosphate + Glutaminyl-tRNA (R03652, EC 6.1.1.18). Catalysed by glutaminyl-tRNA synthetase: QARS1 (114225079).
- Glutaminyl-tRNA => L-Glutamyl-tRNA(Gln). Glutaminyl-tRNA + L-Glutamate + Orthophosphate + ADP <=> L-Glutamyl-tRNA(Gln) + L-Glutamine + ATP + H2O (R03905, EC 6.3.5.7). Catalysed by aspartyl-tRNA(Asn)/glutamyl-tRNA(Gln) amidotransferase subunit A: QRSL1; aspartyl-tRNA(Asn)/glutamyl-tRNA(Gln) amidotransferase subunit B: GATB; aspartyl-tRNA(Asn)/glutamyl-tRNA(Gln) amidotransferase subunit C: GATC.
- Glycine => Glycyl-tRNA(Gly). ATP + Glycine + tRNA(Gly) <=> AMP + Diphosphate + Glycyl-tRNA(Gly) (R03654, EC 6.1.1.14). Catalysed by glycyl-tRNA synthetase: GARS1 (114221156).
- L-Histidine => L-Histidyl-tRNA(His). ATP + L-Histidine + tRNA(His) <=> AMP + Diphosphate + L-Histidyl-tRNA(His) (R03655, EC 6.1.1.21). Catalysed by histidyl-tRNA synthetase: HARS2 (114209470), HARS1 (114209493).
- L-Isoleucine => L-Isoleucyl-tRNA(Ile). ATP + L-Isoleucine + tRNA(Ile) <=> AMP + Diphosphate + L-Isoleucyl-tRNA(Ile) (R03656, EC 6.1.1.5). Catalysed by isoleucyl-tRNA synthetase: IARS1 (114200750), IARS2 (114210395).
- L-Leucine => L-Leucyl-tRNA. ATP + L-Leucine + tRNA(Leu) <=> AMP + Diphosphate + L-Leucyl-tRNA (R03657, EC 6.1.1.4). Catalysed by leucyl-tRNA synthetase: LARS2 (114196445), LARS1 (114221002).
- L-Lysine => L-Lysyl-tRNA. ATP + L-Lysine + tRNA(Lys) <=> AMP + Diphosphate + L-Lysyl-tRNA (R03658, EC 6.1.1.6). Catalysed by lysyl-tRNA synthetase, class II: KARS1 (114201052).
- L-Methionine => L-Methionyl-tRNA. ATP + L-Methionine + tRNA(Met) <=> AMP + Diphosphate + L-Methionyl-tRNA (R03659, EC 6.1.1.10). Catalysed by methionyl-tRNA synthetase: MARS1 (114215096), MARS2 (114224817).
- L-Methionyl-tRNA + 10-Formyltetrahydrofolate <=> Tetrahydrofolate + N-Formylmethionyl-tRNA (R03940, EC 2.1.2.9). Catalysed by methionyl-tRNA formyltransferase: MTFMT (114206549).
- L-Phenylalanine => L-Phenylalanyl-tRNA(Phe). ATP + L-Phenylalanine + tRNA(Phe) <=> AMP + Diphosphate + L-Phenylalanyl-tRNA(Phe) (R03660, EC 6.1.1.20). Catalysed by phenylalanyl-tRNA synthetase alpha chain: FARSA (114197767), FARS2 (114223911); phenylalanyl-tRNA synthetase beta chain: FARSB (114210867).
- L-Proline => L-Prolyl-tRNA(Pro). ATP + L-Proline + tRNA(Pro) <=> AMP + Diphosphate + L-Prolyl-tRNA(Pro) (R03661, EC 6.1.1.15). Catalysed by prolyl-tRNA synthetase: PARS2 (114212058); bifunctional glutamyl/prolyl-tRNA synthetase: EPRS1 (114210420).
- L-Serine => L-Seryl-tRNA(Ser). ATP + L-Serine + tRNA(Ser) <=> AMP + Diphosphate + L-Seryl-tRNA(Ser) (R03662, EC 6.1.1.11). Catalysed by seryl-tRNA synthetase: SARS2 (114198927), SARS1 (114207972).
- L-Threonine => L-Threonyl-tRNA(Thr). ATP + L-Threonine + tRNA(Thr) <=> AMP + Diphosphate + L-Threonyl-tRNA(Thr) (R03663, EC 6.1.1.3). Catalysed by threonyl-tRNA synthetase: TARS2 (114197281), TARS1 (114204812), TARS3 (114223795).
- L-Tryptophan => L-Tryptophanyl-tRNA(Trp). ATP + L-Tryptophan + tRNA(Trp) <=> AMP + Diphosphate + L-Tryptophanyl-tRNA(Trp) (R03664, EC 6.1.1.2). Catalysed by tryptophanyl-tRNA synthetase: WARS1 (114205938), WARS2 (114207998).
- L-Valine => L-Valyl-tRNA(Val). ATP + L-Valine + tRNA(Val) <=> AMP + Diphosphate + L-Valyl-tRNA(Val) (R03665, EC 6.1.1.9). Catalysed by valyl-tRNA synthetase: VARS2 (114199254), VARS1 (114222179).
- L-Aspartate => L-Aspartyl-tRNA(Asp). tRNA(Asp) + L-Aspartate + ATP <=> L-Aspartyl-tRNA(Asp) + Diphosphate + AMP (R05577, EC 6.1.1.12). Catalysed by aspartyl-tRNA synthetase: DARS2 (114224007); aspartyl-tRNA synthetase: DARS1 (114207273).
- L-Glutamate => L-Glutamyl-tRNA(Glu). tRNA(Glu) + L-Glutamate + ATP <=> L-Glutamyl-tRNA(Glu) + Diphosphate + AMP (R05578, EC 6.1.1.17). Catalysed by glutamyl-tRNA synthetase: EARS2 (114198812); bifunctional glutamyl/prolyl-tRNA synthetase: EPRS1.
- L-Serine => L-Seryl-tRNA(Sec). ATP + L-Serine + tRNA(Sec) <=> AMP + Diphosphate + L-Seryl-tRNA(Sec) (R08218, EC 6.1.1.11). Catalysed by seryl-tRNA synthetase: SARS2, SARS1.
- L-Seryl-tRNA(Sec) => O-Phosphoseryl-tRNA(Sec). L-Seryl-tRNA(Sec) + ATP <=> O-Phosphoseryl-tRNA(Sec) + ADP (R08223, EC 2.7.1.164). Catalysed by O-phosphoseryl-tRNA(Sec) kinase: PSTK (114221856).
- O-Phosphoseryl-tRNA(Sec) => L-Selenocysteinyl-tRNA(Sec). O-Phosphoseryl-tRNA(Sec) + Selenophosphoric acid + H2O <=> L-Selenocysteinyl-tRNA(Sec) + 2 Orthophosphate (R08224, EC 2.9.1.2). Catalysed by O-phospho-L-seryl-tRNASec:L-selenocysteinyl-tRNA synthase: SEPSECS (114198271).

Other genes on the map:
- KEF84_t08 (64986039): tRNA Ala [K14218]
- KEF84_t16 (64986030): tRNA Arg [K14219]
- KEF84_t09 (64986040): tRNA Asn [K14220]
- KEF84_t13 (64986043): tRNA Asp [K14221]
- KEF84_t10 (64986041): tRNA Cys [K14222]
- KEF84_t05 (64986037): tRNA Gln [K14223]
- KEF84_t20 (64986032): tRNA Glu [K14224]
- KEF84_t15 (64986026): tRNA Gly [K14225]
- KEF84_t17 (64986031): tRNA His [K14226]
- KEF84_t04 (64986028): tRNA Ile [K14227]
- KEF84_t03 (64986036): tRNA Leu [K14228]
- KEF84_t14 (64986025): tRNA Lys [K14229]
- KEF84_t06 (64986038): tRNA Met [K14230]
- KEF84_t01 (64986047): tRNA Phe [K14231]
- KEF84_t22 (64986046): tRNA Pro [K14232]
- KEF84_t12 (64986024): tRNA Ser [K14233]
- KEF84_t21 (64986027): tRNA Thr [K14234]
- KEF84_t07 (64986029): tRNA Trp [K14235]
- KEF84_t11 (64986042): tRNA Tyr [K14236]
